Vesicle trafficking > post-Golgi trafficking > target membrane fusion > membrane fusion complexes > Qc-type SNARE components > SYP5-group component
Eucalyptus grandis, MapMan bin assignment (PLAZA 5.0)

Identifier: 22.3.5.1.4.1
Parent bin: Vesicle trafficking > post-Golgi trafficking > target membrane fusion > membrane fusion complexes > Qc-type SNARE components

Genes assigned to this bin (2):
- LOC104448177 (syntaxin-51)
- LOC104450273 (syntaxin-52)
